Coenzyme A biosynthesis in Alkalibacterium subtropicum

Class: Cofactor biosynthesis. Proteins placed by automatic annotation (unreviewed entries).

Sub-pathway: CoA from (R)-pantothenate
Step 1 of 5: pantothenate kinase (EC 2.7.1.33). Genes: coaA (SAMN04488102_104263, A0A1I1I7C5)
  (R)-pantothenate + ATP = (R)-4'-phosphopantothenate + ADP + H(+) [RHEA:16373]
Step 3 of 5: phosphopantothenoylcysteine decarboxylase (EC 4.1.1.36); phosphopantothenate--cysteine ligase (CTP) (EC 6.3.2.5). Genes: coaBC (SAMN04488102_101209, A0A1I1EL61)
  N-[(R)-4-phosphopantothenoyl]-L-cysteine + H(+) = (R)-4'-phosphopantetheine + CO2 [RHEA:16793]
  (R)-4'-phosphopantothenate + L-cysteine + CTP = N-[(R)-4-phosphopantothenoyl]-L-cysteine + CMP + diphosphate + H(+) [RHEA:19397]
Step 4 of 5: pantetheine-phosphate adenylyltransferase (EC 2.7.7.3). Genes: coaD (SAMN04488102_101180, A0A1I1EI23)
  (R)-4'-phosphopantetheine + ATP + H(+) = 3'-dephospho-CoA + diphosphate [RHEA:19801]
Step 5 of 5: dephospho-CoA kinase (EC 2.7.1.24). Genes: coaE (SAMN04488102_10150, A0A1I1EAW3)
  3'-dephospho-CoA + ATP = ADP + CoA + H(+) [RHEA:18245]
